Organism: Phyllostachys heterocycla
Source: PlantRegMap
Method: promoter motif matches that lie in conserved elements or pass the FunTFBS conservation filter

Targets with a functional binding site (FunTFBS) (8):
PH01000049G1410, PH01000061G0830, PH01000191G0340, PH01000343G0880, PH01000381G0920, PH01000622G0090, PH01001231G0470, PH01001624G0310

Targets with a motif in a conserved element (26):
PH01000058G0190, PH01001255G0270, PH01000820G0110, PH01000316G0900, PH01000223G0420, PH01005966G0040, PH01000000G4160, PH01000891G0360, PH01003190G0100, PH01003720G0060, PH01001050G0370, PH01000591G0700, PH01000251G0250, PH01001260G0160, PH01000891G0190, PH01001247G0490, PH01001299G0500, PH01002305G0370, PH01001037G0010, PH01002197G0120, PH01001343G0440, PH01000144G1050, PH01001405G0120, PH01001123G0290, PH01000206G1340,
PH01000441G0580

Regulon: PH01000626G0180 targets
